Protein modification > protein folding and quality control > RAC ribosome-associated chaperone complex > ZRF Hsp40-chaperone component
Chondrus crispus, MapMan bin assignment (Mercator4 X4, Ensembl Plants 39)

Identifier: 18.13.4.1
Parent bin: Protein modification > protein folding and quality control > RAC ribosome-associated chaperone complex

Genes assigned to this bin (1):
- CHC_T00004270001 (hypothetical protein)
